RNA biosynthesis > RNA polymerase II-dependent transcription > transcription co-activation > MEDIATOR complex > head module
Trifolium pratense, MapMan bin assignment (PLAZA 5.0)

Identifier: 15.3.4.4.1
Parent bin: RNA biosynthesis > RNA polymerase II-dependent transcription > transcription co-activation > MEDIATOR complex
Child terms with annotated genes: RNA biosynthesis > RNA polymerase II-dependent transcription > transcription co-activation > MEDIATOR complex > head module > component MED6 (1); RNA biosynthesis > RNA polymerase II-dependent transcription > transcription co-activation > MEDIATOR complex > head module > component MED30 (1); RNA biosynthesis > RNA polymerase II-dependent transcription > transcription co-activation > MEDIATOR complex > head module > component MED8 (1); RNA biosynthesis > RNA polymerase II-dependent transcription > transcription co-activation > MEDIATOR complex > head module > component MED11 (1); RNA biosynthesis > RNA polymerase II-dependent transcription > transcription co-activation > MEDIATOR complex > head module > component MED17 (1); RNA biosynthesis > RNA polymerase II-dependent transcription > transcription co-activation > MEDIATOR complex > head module > component MED18 (2); RNA biosynthesis > RNA polymerase II-dependent transcription > transcription co-activation > MEDIATOR complex > head module > component MED19 (4); RNA biosynthesis > RNA polymerase II-dependent transcription > transcription co-activation > MEDIATOR complex > head module > component MED20 (1); RNA biosynthesis > RNA polymerase II-dependent transcription > transcription co-activation > MEDIATOR complex > head module > component MED22 (2); RNA biosynthesis > RNA polymerase II-dependent transcription > transcription co-activation > MEDIATOR complex > head module > component MED28 (1)

RNA biosynthesis > RNA polymerase II-dependent transcription > transcription co-activation > MEDIATOR complex > head module > component MED6 (1):
- TPR.G39766

RNA biosynthesis > RNA polymerase II-dependent transcription > transcription co-activation > MEDIATOR complex > head module > component MED30 (1):
- TPR.G14215

RNA biosynthesis > RNA polymerase II-dependent transcription > transcription co-activation > MEDIATOR complex > head module > component MED8 (1):
- TPR.G5557

RNA biosynthesis > RNA polymerase II-dependent transcription > transcription co-activation > MEDIATOR complex > head module > component MED11 (1):
TPR.G7342

RNA biosynthesis > RNA polymerase II-dependent transcription > transcription co-activation > MEDIATOR complex > head module > component MED17 (1):
TPR.G10691

RNA biosynthesis > RNA polymerase II-dependent transcription > transcription co-activation > MEDIATOR complex > head module > component MED18 (2):
TPR.G29215, TPR.G5804

RNA biosynthesis > RNA polymerase II-dependent transcription > transcription co-activation > MEDIATOR complex > head module > component MED19 (4):
TPR.G36083, TPR.G36097, TPR.G9585, TPR.G1118

RNA biosynthesis > RNA polymerase II-dependent transcription > transcription co-activation > MEDIATOR complex > head module > component MED20 (1):
- TPR.G9427

RNA biosynthesis > RNA polymerase II-dependent transcription > transcription co-activation > MEDIATOR complex > head module > component MED22 (2):
- TPR.G3600
- TPR.G39484

RNA biosynthesis > RNA polymerase II-dependent transcription > transcription co-activation > MEDIATOR complex > head module > component MED28 (1):
TPR.G2165
